AGORA2 Streptococcus equi subsp zooepidemicus ATCC 35246: Aminosugar metabolism
Organism: Streptococcus equi subsp zooepidemicus ATCC 35246
12 reactions and 15 genes.

1. N-Acetylneuraminate lyase (ACNML), EC 4.1.3.3
   N-acetylneuraminate -> N-acetyl-D-mannosamine + Pyruvate  (cytosol)
   Genes: SESEC_RS01340

2. N-Acetyl-D-Mannosamine Kinase (AMANK), EC 2.7.1.60
   N-acetyl-D-mannosamine + ATP -> N-acetyl-D-mannosamine 6-phosphate(2-) + ADP + H+  (cytosol)
   Genes: SESEC_RS07875 or SESEC_RS01345

3. N-acetylmannosamine 6-phosphate epimerase (AMANAPEr), EC 5.1.3.9
   N-acetyl-D-mannosamine 6-phosphate(2-) <-> N-acetyl-D-glucosamine 6-phosphate(2-)  (cytosol)
   Genes: SESEC_RS01310 or SESEC_RS01290

4. N-Acetylglucosamine-6-Phosphate Deacetylase (AGDC), EC 3.5.1.25
   N-acetyl-D-glucosamine 6-phosphate(2-) + H2O -> Acetate + D-Glucosamine 6-phosphate  (cytosol)
   Genes: SESEC_RS02365

5. Glucosamine-6-Phosphate Deaminase (G6PDA), EC 3.5.99.6
   D-Glucosamine 6-phosphate + H2O -> D-Fructose 6-phosphate + Ammonium  (cytosol)
   Genes: SESEC_RS03170

6. Glutamine-Fructose-6-Phosphate Transaminase (GF6PTA), EC 2.6.1.16
   D-Fructose 6-phosphate + L-glutamine -> D-Glucosamine 6-phosphate + L-glutamate  (cytosol)
   Genes: 1051072.7.967.peg

7. Hexosaminidase (AHEXASE3), EC 3.2.1.52
   N,N-diacetylchitobiose + H2O <-> 2 N-acetyl-D-glucosamine  (cytosol)
   Genes: SESEC_RS03350

8. UDP-N-Acetylglucosamine Diphosphorylase (UAGDP), EC 2.7.7.23
   N-Acetyl-D-glucosamine 1-phosphate + H+ + UTP -> Diphosphate + UDP-N-acetyl-alpha-D-glucosamine(2-)  (cytosol)
   Genes: 1051072.7.1631_5_4.peg or 1051072.7.194_5_4.peg

9. UDP-N-acetylglucosamine 2-epimerase (UAG2E), EC 5.1.3.14
   UDP-N-acetyl-alpha-D-glucosamine(2-) <-> UDP-N-acetyl-D-mannosamine  (cytosol)

10. beta-1,4-N-acetylmannosaminyltransferase (UACMAMAT), EC 2.4.1.187
   UDP-N-acetyl-D-mannosamine + Undecaprenyl diphospho N-acetyl-glucosamine <-> N-Acetyl-beta-D-mannosaminyl-1,4-N-acetyl-D- glucosaminyldiphosphoundecaprenol + H+ + UDP  (cytosol)

11. UDP-N-Acetylglucosamine 4-Epimerase (UAG4E), EC 5.1.3.7
   UDP-N-acetyl-alpha-D-glucosamine(2-) <-> UDP-N-acetyl-D-galactosamine(2-)  (cytosol)
   Genes: SESEC_RS09225 or SESEC_RS04505

12. UDP-N-acetylglucosamine 1-carboxyvinyltransferase (EC 2.5.1.7) (UAGCVT_r)
   Phosphoenolpyruvate + UDP-N-acetyl-alpha-D-glucosamine(2-) <-> phosphate + UDP-N-acetyl-3-O-(1-carboxyvinyl)-D-glucosamine  (cytosol)
   Genes: SESEC_RS03295 or SESEC_RS04260

Genes: SESEC_RS01340, SESEC_RS02365, SESEC_RS03350, SESEC_RS01310, SESEC_RS01290, SESEC_RS07875, SESEC_RS01345, SESEC_RS03170, 1051072.7.967.peg, SESEC_RS09225, SESEC_RS04505, SESEC_RS03295, SESEC_RS04260, 1051072.7.1631_5_4.peg, 1051072.7.194_5_4.peg